Pathway: Biotin metabolism - Gimesia maris
KEGG pathway gmr00780
Organism: Gimesia maris (Prokaryotes > Bacteria > Planctomycetota > Gimesia)
Derived from the reference map by orthology, which does not show that the pathway is active here.
Class: Metabolism > Metabolism of cofactors and vitamins

Biotin (vitamin H or vitamin B7) is the essential cofactor of biotin-dependent carboxylases, such as pyruvate carboxylase and acetyl-CoA carboxylase. Mammals cannot synthesize biotin, while in bacteria, fungi, and plants it is synthesized from pimelate thioester through different pathways. In E. coli and many organisms, pimelate thioester is derived from malonyl-ACP. The pathway starts with the methylation to malonyl-ACP methyl ester, followed by the fatty acid chain elongation cycle to form pimeloyl-ACP methyl ester, which is then demethylated to form pimeloyl-ACP. Pimeloyl-ACP is converted to biotin through the final four steps in the biotin bicyclic ring assembly, which are conserved among biotin-producing organisms. In B. subtilis, biotin is derived from pimeloyl-ACP formed by oxidative cleavage of long-chain acyl-ACPs. Some bacteria synthesize biotin from pimeloyl-CoA derived from pimelate. Biotin is covalently attached to biotin-dependent carboxylase by biotin protein ligase, also known as holocarboxylase synthase in mammals, to form an active holocarboxylase. After degradation of the biotinylated carboxylase into biocytin, it is further degraded by biotinidase to release free biotin, which is recycled in holocarboxylase synthesis. Biotin is catabolized by beta-oxidation of the valeric acid side chain or oxidation of sulfur in the heterocyclic ring.

## Biotin biosynthesis, pimeloyl-ACP/CoA => biotin (module M00123, complete in this genome)
1. Pimeloyl-[acyl-carrier protein] => 8-Amino-7-oxononanoate. Pimeloyl-[acyl-carrier protein] + L-Alanine <=> 8-Amino-7-oxononanoate + Acyl-carrier protein + CO2 (R10124, EC 2.3.1.47). Catalysed by 8-amino-7-oxononanoate synthase: bioF (GmarT_24160).
2. New starting compound: Pimeloyl-CoA => 8-Amino-7-oxononanoate. Pimeloyl-CoA + L-Alanine <=> 8-Amino-7-oxononanoate + CoA + CO2 (R03210, EC 2.3.1.47). Catalysed by 8-amino-7-oxononanoate synthase: bioF.
3. 8-Amino-7-oxononanoate => 7,8-Diaminononanoate. S-Adenosyl-L-methionine + 8-Amino-7-oxononanoate <=> S-Adenosyl-4-methylthio-2-oxobutanoate + 7,8-Diaminononanoate (R03231, EC 2.6.1.62). Catalysed by adenosylmethionine---8-amino-7-oxononanoate aminotransferase: bioK (GmarT_36490).
4. 7,8-Diaminononanoate => Dethiobiotin. ATP + 7,8-Diaminononanoate + CO2 <=> ADP + Orthophosphate + Dethiobiotin (R03182, EC 6.3.3.3). Catalysed by dethiobiotin synthetase: bioD1 (GmarT_55530).
5. Dethiobiotin => Biotin. Dethiobiotin + Sulfur donor + 2 S-Adenosyl-L-methionine + 2 e- + 2 H+ <=> Biotin + 2 L-Methionine + 2 5'-Deoxyadenosine (R01078, EC 2.8.1.6). Catalysed by biotin synthase: bioB (GmarT_24350).

## Pimeloyl-ACP biosynthesis, BioC-BioH pathway, malonyl-ACP => pimeloyl-ACP (module M00572, partly present)
1. Malonyl-[acyl-carrier protein] => Malonyl-[acp] methyl ester. Reaction R09543. No gene is listed for this step.
2. Malonyl-[acp] methyl ester => 3-Ketoglutaryl-[acp] methyl ester. Malonyl-[acp] methyl ester + Malonyl-[acyl-carrier protein] <=> 3-Ketoglutaryl-[acp] methyl ester + CO2 + Acyl-carrier protein (R10115, EC 2.3.1.179). Catalysed by 3-oxoacyl-[acyl-carrier-protein] synthase II: fabF_1 (GmarT_12330), fabF_2 (GmarT_12340), fabF_3 (GmarT_25040), fabF_4 (GmarT_31480), fabF_5 (GmarT_38620), fabF_6 (GmarT_54730).
3. 3-Ketoglutaryl-[acp] methyl ester => 3-Hydroxyglutaryl-[acp] methyl ester. 3-Ketoglutaryl-[acp] methyl ester + NADPH + H+ <=> 3-Hydroxyglutaryl-[acp] methyl ester + NADP+ (R10116, EC 1.1.1.100). Catalysed by 3-oxoacyl-[acyl-carrier protein] reductase: fabG_1 (GmarT_00200), fabG_2 (GmarT_01190), fabG_3 (GmarT_13340), fabG_5 (GmarT_21850), fabG_9 (GmarT_46580), fabG_11 (GmarT_54700), ycdF_1 (GmarT_55620).
4. 3-Hydroxyglutaryl-[acp] methyl ester => Enoylglutaryl-[acp] methyl ester. 3-Hydroxyglutaryl-[acp] methyl ester <=> Enoylglutaryl-[acp] methyl ester + H2O (R10117, EC 4.2.1.59). Catalysed by 3-hydroxyacyl-[acyl-carrier-protein] dehydratase: fabZ_1 (GmarT_03250), fabZ_2 (GmarT_38580), fabZ_3 (GmarT_54690), fabZ_4 (GmarT_54720).
5. Enoylglutaryl-[acp] methyl ester => Glutaryl-[acp] methyl ester. Enoylglutaryl-[acp] methyl ester + NADPH + H+ <=> Glutaryl-[acp] methyl ester + NADP+ (R10118, EC 1.3.1.10). Catalysed by enoyl-[acyl-carrier protein] reductase I: fabI_1 (GmarT_25160), fabI_2 (GmarT_47590).
6. Glutaryl-[acp] methyl ester => 3-Ketopimeloyl-[acp] methyl ester. Glutaryl-[acp] methyl ester + Malonyl-[acyl-carrier protein] <=> 3-Ketopimeloyl-[acp] methyl ester + CO2 + Acyl-carrier protein (R10119, EC 2.3.1.179). Catalysed by 3-oxoacyl-[acyl-carrier-protein] synthase II: fabF_1, fabF_2, fabF_3, fabF_4, fabF_5, fabF_6.
7. 3-Ketopimeloyl-[acp] methyl ester => 3-Hydroxypimeloyl-[acp] methyl ester. 3-Ketopimeloyl-[acp] methyl ester + NADPH + H+ <=> 3-Hydroxypimeloyl-[acp] methyl ester + NADP+ (R10120, EC 1.1.1.100). Catalysed by 3-oxoacyl-[acyl-carrier protein] reductase: fabG_1, fabG_2, fabG_3, fabG_5, fabG_9, fabG_11, ycdF_1.
8. 3-Hydroxypimeloyl-[acp] methyl ester => Enoylpimeloyl-[acp] methyl ester. 3-Hydroxypimeloyl-[acp] methyl ester <=> Enoylpimeloyl-[acp] methyl ester + H2O (R10121, EC 4.2.1.59). Catalysed by 3-hydroxyacyl-[acyl-carrier-protein] dehydratase: fabZ_1, fabZ_2, fabZ_3, fabZ_4.
9. Enoylpimeloyl-[acp] methyl ester => Pimeloyl-[acyl-carrier protein] methyl ester. Enoylpimeloyl-[acp] methyl ester + NADPH + H+ <=> Pimeloyl-[acyl-carrier protein] methyl ester + NADP+ (R10122, EC 1.3.1.10). Catalysed by enoyl-[acyl-carrier protein] reductase I: fabI_1, fabI_2.
10. Pimeloyl-[acyl-carrier protein] methyl ester => Pimeloyl-[acyl-carrier protein]. Reaction R09725. No gene is listed for this step.

## Further reactions
  8-Amino-7-(carboxyamino)nonanoate => Dethiobiotin. 8-Amino-7-(carboxyamino)nonanoate + ATP <=> Dethiobiotin + ADP + Orthophosphate (R12934, EC 6.3.3.3). Catalysed by dethiobiotin synthetase: bioD1.
  Biotin => Biotinyl-5'-AMP. ATP + Biotin <=> Diphosphate + Biotinyl-5'-AMP (R01074, EC 6.3.4.15). Catalysed by BirA family transcriptional regulator, biotin operon repressor / biotin---[acetyl-CoA-carboxylase] ligase: birA (GmarT_50050).
  Biotinyl-5'-AMP => Holo-[carboxylase]. Biotinyl-5'-AMP + Apo-[carboxylase] <=> AMP + Holo-[carboxylase] (R05145, EC 6.3.4.15). Catalysed by BirA family transcriptional regulator, biotin operon repressor / biotin---[acetyl-CoA-carboxylase] ligase: birA.

## Modules complete in this genome
  Biotin biosynthesis, pimeloyl-ACP/CoA => biotin (M00123)
